FoF1-type ATP synthase in Curtobacterium flaccumfaciens pv. flaccumfaciens BRIP 70614

Genome GCF_017909455.1 (Actinomycetota); 8 of 12 orthologous groups present.

- AtpA, FoF1-type ATP synthase, alpha subunit (COG0056; EC 7.1.2.2): JG550_RS10320 (WP_027465778.1, 542 aa)
- AtpD, FoF1-type ATP synthase, beta subunit (COG0055; EC 7.1.2.2): JG550_RS10310 (WP_017885744.1, 484 aa)
- AtpG, FoF1-type ATP synthase, gamma subunit (COG0224; EC 7.1.2.2): JG550_RS10315 (WP_027465777.1, 300 aa)
- AtpH, FoF1-type ATP synthase, delta subunit (COG0712; EC 7.1.2.2): JG550_RS10325 (WP_111033768.1, 264 aa)
- AtpC, FoF1-type ATP synthase, epsilon subunit (COG0355; EC 7.1.2.2): JG550_RS10305 (WP_027465776.1, 87 aa)
- AtpB, FoF1-type ATP synthase, membrane subunit a (COG0356; EC 7.1.2.2): JG550_RS10340 (WP_241660362.1, 286 aa)
- AtpF, FoF1-type ATP synthase, membrane subunit b or b' (COG0711; EC 7.1.2.2): JG550_RS10330 (WP_071404610.1, 184 aa)
- AtpE, FoF1-type ATP synthase, membrane subunit c/Archaeal/vacuolar-type H+-ATPase, subunit K (COG0636; EC 7.1.2.2): JG550_RS10335 (WP_017885749.1, 80 aa)
Not found in this genome: AtpI (COG3312), AtpZ (COG5336), Atp1 (COG5756), AtpR (COG5757)
